Chromatin organisation > post-translational histone modification > histone arginine methylation > TDRD3-TOP3B methyl-arginine reader complex > topoisomerase component TOP3b
Triticum turgidum, MapMan bin assignment (PLAZA 5.0)

Identifier: 12.3.4.3.2
Parent bin: Chromatin organisation > post-translational histone modification > histone arginine methylation > TDRD3-TOP3B methyl-arginine reader complex

Genes assigned to this bin (2):
- TRITD5Av1G164660
- TRITD5Bv1G155530
